Folate Metabolism in Nitrosomonas oligotropha Nm75
Subsystem of EMBL GEMs Nitrosomonas oligotropha Nm75, a genome-scale metabolic model of Nitrosomonas oligotropha Nm75. It holds 11 reactions and 9 genes.
The model file names no subsystems; reactions are grouped by the subsystem or pathway that their identifiers have in BiGG, VMH, KEGG or MetaCyc, so a group may be only a fragment of its pathway.

1. Formate-tetrahydrofolate ligase (FTHFLi), EC 6.3.4.3
   ATP + Formate + 5,6,7,8-Tetrahydrofolate => 10-Formyltetrahydrofolate + ADP + Phosphate  (cytosol)
   Genes: WP_090320525.1 or WP_090321304.1

2. Methenyltetrahydrofolate cyclohydrolase (MTHFC), EC 3.5.4.9
   H2O + 5,10-Methenyltetrahydrofolate <=> 10-Formyltetrahydrofolate + H+  (cytosol)
   Genes: WP_090320525.1 or WP_090321304.1

3. Glycolaldehyde dehydrogenase (GCALDD), EC 1.2.1.21
   Glycolaldehyde + H2O + Nicotinamide adenine dinucleotide => Glycolate + 2 H+ + Nicotinamide adenine dinucleotide - reduced  (cytosol)
   Genes: WP_090322709.1

4. 2-amino-4-hydroxy-6-hydroxymethyldihydropteridine diphosphokinase (HPPK)
   ATP + 2 Amino 4 hydroxy 6 hydroxymethyl 7 8 dihydropteridine => AMP + H+ + 2 Amino 4 hydroxy 6 hydroxymethyl 7 8 dihydropteridine diphosphate  (cytosol)
   Genes: WP_090314998.1

5. Dihydropteroate synthase (FOLD3), EC 2.5.1.15
   4-Aminobenzoate + 2 Amino 4 hydroxy 6 hydroxymethyl 7 8 dihydropteridine diphosphate => Dihydropteroate + Diphosphate  (cytosol)
   Genes: WP_090314998.1 or WP_090315583.1

6. Methylenetetrahydrofolate dehydrogenase (NADP) (MTHFD), EC 1.5.1.5
   5,10-Methylenetetrahydrofolate + Nicotinamide adenine dinucleotide phosphate <=> 5,10-Methenyltetrahydrofolate + Nicotinamide adenine dinucleotide phosphate - reduced  (cytosol)
   Genes: WP_090321304.1

7. Tetrahydrofolate aminomethyltransferase (THFAT), EC 2.1.2.10
   H2O + 5,10-Methenyltetrahydrofolate => 5-Formyltetrahydrofolate + H+  (cytosol)
   Genes: WP_090314874.1

8. 5 formethyltetrahydrofolate cyclo ligase (FTHFCL), EC 6.3.3.2
   5-Formyltetrahydrofolate + ATP => ADP + 5,10-Methenyltetrahydrofolate + Phosphate  (cytosol)
   Genes: WP_090318598.1

9. 5 10 methylenetetrahydrofolatereductase  NADPH (MTHFR3), EC 1.5.1.20
   2 H+ + 5,10-Methylenetetrahydrofolate + Nicotinamide adenine dinucleotide phosphate - reduced => 5-Methyltetrahydrofolate + Nicotinamide adenine dinucleotide phosphate  (cytosol)
   Genes: WP_090321299.1

10. Dihydrofolate reductase (DHFOR2)
   7,8-Dihydrofolate + Nicotinamide adenine dinucleotide phosphate <=> Nicotinamide adenine dinucleotide phosphate - reduced + Folate  (cytosol)
   Genes: WP_090315828.1

11. Folate reductase (FOLR2), EC 1.5.1.3
   Nicotinamide adenine dinucleotide phosphate - reduced + Folate => 7,8-Dihydrofolate + Nicotinamide adenine dinucleotide phosphate  (cytosol)
   Genes: WP_090315828.1